Organism: Synechococcus sp. PCC 11901
Source: CyanoCyc_PCC11901 (gene list; steps from MetaCyc) (computationally predicted pathway/genome database)

Reactions in order:
1. chorismate => isochorismate (EC 5.4.4.2)
2. H2O + isochorismate => pyruvate + (2S,3S)-2,3-dihydroxy-2,3-dihydrobenzoate (EC 3.3.2.1)
3. (2S,3S)-2,3-dihydroxy-2,3-dihydrobenzoate + NAD+ => 2,3-dihydroxybenzoate + NADH + H+ (EC 1.3.1.28)

Genes (2): FEK30_RS09390, FEK30_RS07290

The pathway described above is: 2,3-dihydroxybenzoate biosynthesis

Identifier: PWY-5901
Pathway class: Aromatic Compound Biosynthesis
Part of: enterobactin biosynthesis; bacillibactin biosynthesis; vibriobactin biosynthesis
Expected taxonomic range: Bacteria
